Pathway: Starch and sucrose metabolism - Maribacter litopenaei
KEGG pathway mlio00500
Organism: Maribacter litopenaei (Prokaryotes > Bacteria > Bacteroidota > Maribacter)
The steps and any description are KEGG's general ones. This genome's genes are matched to them by orthology.
Only part of this genome's gene assignments is listed here.
Class: Metabolism > Carbohydrate metabolism

Reactions
beta-D-Glucose 1-phosphate <=> D-Glucose 6-phosphate (R11310, EC 5.4.2.6). Catalysed by beta-phosphoglucomutase: pgmB (NYZ99_17450).
Starch <=> Dextrin + Maltose (R02112, EC 3.2.1.1). Catalysed by alpha-amylase: NYZ99_10850.
Maltodextrin => Maltose. Maltodextrin + H2O <=> Maltose (R11262, EC 3.2.1.1). Catalysed by alpha-amylase: NYZ99_10850.
